L-lysine degradation via saccharopine pathway in Novilysobacter ciconiae

Class: Amino-acid degradation. Proteins placed by automatic annotation (unreviewed entries).

Sub-pathway: glutaryl-CoA from L-lysine
Step 6 of 6: dihydrolipoyllysine-residue succinyltransferase (EC 2.3.1.61). Genes: sucB (INQ41_07990, A0A7S6ZRG7)
  N(6)-[(R)-dihydrolipoyl]-L-lysyl-[protein] + succinyl-CoA = N(6)-[(R)-S(8)-succinyldihydrolipoyl]-L-lysyl-[protein] + CoA [RHEA:15213]
